# Riboflavin metabolism - eko
KEGG pathway eko00740
Organism: eko
Projected from a reference pathway through KEGG orthologs, so not all of it need apply to this organism.
Class: Metabolism > Metabolism of cofactors and vitamins

[Riboflavin biosynthesis, plants and bacteria, GTP => riboflavin/FMN/FAD (module M00125, partly present)]
1) GTP => 2,5-Diamino-6-(5-phospho-D-ribosylamino)pyrimidin-4(3H)-one. GTP + 4 H2O <=> Formate + 2,5-Diamino-6-(5-phospho-D-ribosylamino)pyrimidin-4(3H)-one + 2 Orthophosphate (R00425, EC 3.5.4.25). Catalysed by GTP cyclohydrolase II: EKO11_2574.
2) 2,5-Diamino-6-(5-phospho-D-ribosylamino)pyrimidin-4(3H)-one => 5-Amino-6-(5'-phosphoribosylamino)uracil. 2,5-Diamino-6-(5-phospho-D-ribosylamino)pyrimidin-4(3H)-one + H2O <=> 5-Amino-6-(5'-phosphoribosylamino)uracil + Ammonia (R03459, EC 3.5.4.26). Catalysed by diaminohydroxyphosphoribosylaminopyrimidine deaminase / 5-amino-6-(5-phosphoribosylamino)uracil reductase: EKO11_3435.
3) 5-Amino-6-(5'-phosphoribosylamino)uracil => 5-Amino-6-(5'-phospho-D-ribitylamino)uracil. 5-Amino-6-(5'-phospho-D-ribitylamino)uracil + NADP+ <=> 5-Amino-6-(5'-phosphoribosylamino)uracil + NADPH + H+ (R03458, EC 1.1.1.193). Catalysed by diaminohydroxyphosphoribosylaminopyrimidine deaminase / 5-amino-6-(5-phosphoribosylamino)uracil reductase: EKO11_3435.
4) 5-Amino-6-(5'-phospho-D-ribitylamino)uracil => 5-Amino-6-(1-D-ribitylamino)uracil. 5-Amino-6-(5'-phospho-D-ribitylamino)uracil + H2O <=> 5-Amino-6-(1-D-ribitylamino)uracil + Orthophosphate (R07280, EC 3.1.3.104). Catalysed by FMN hydrolase / 5-amino-6-(5-phospho-D-ribitylamino)uracil phosphatase: EKO11_3041; FMN hydrolase / 5-amino-6-(5-phospho-D-ribitylamino)uracil phosphatase: EKO11_4546.
5) New starting compound: D-Ribulose 5-phosphate => L-3,4-Dihydroxybutan-2-one 4-phosphate. D-Ribulose 5-phosphate <=> L-3,4-Dihydroxybutan-2-one 4-phosphate + Formate (R07281, EC 4.1.99.12). Catalysed by 3,4-dihydroxy 2-butanone 4-phosphate synthase: EKO11_0677.
6) 5-Amino-6-(1-D-ribitylamino)uracil + L-3,4-Dihydroxybutan-2-one 4-phosphate => 6,7-Dimethyl-8-(D-ribityl)lumazine. 5-Amino-6-(1-D-ribitylamino)uracil + L-3,4-Dihydroxybutan-2-one 4-phosphate <=> 6,7-Dimethyl-8-(D-ribityl)lumazine + 2 H2O + Orthophosphate (R04457, EC 2.5.1.78). Catalysed by 6,7-dimethyl-8-ribityllumazine synthase: EKO11_3434.
7) 6,7-Dimethyl-8-(D-ribityl)lumazine => Riboflavin. 2 6,7-Dimethyl-8-(D-ribityl)lumazine <=> Riboflavin + 5-Amino-6-(1-D-ribitylamino)uracil (R00066, EC 2.5.1.9). Catalysed by riboflavin synthase: EKO11_2111.
8) Riboflavin => FMN. ATP + Riboflavin <=> ADP + FMN (R00549, EC 2.7.1.26). Catalysed by riboflavin kinase / FMN adenylyltransferase: EKO11_3888.
9) FMN => FAD. ATP + FMN <=> Diphosphate + FAD (R00161, EC 2.7.7.2). Catalysed by riboflavin kinase / FMN adenylyltransferase: EKO11_3888.

[Further reactions]
  FMN => Riboflavin. FMN + H2O <=> Riboflavin + Orthophosphate (R00548, EC 3.1.3.102, 3.1.3.2). Catalysed by 4-phytase / acid phosphatase: EKO11_2850; acid phosphatase (class B): EKO11_4265; FMN hydrolase / 5-amino-6-(5-phospho-D-ribitylamino)uracil phosphatase: EKO11_3041; FMN hydrolase / 5-amino-6-(5-phospho-D-ribitylamino)uracil phosphatase: EKO11_4546.
  Riboflavin => Reduced riboflavin. Reduced riboflavin + NADP+ <=> Riboflavin + NADPH + H+ (R05707, EC 1.5.1.41). Catalysed by NAD(P)H-flavin reductase: EKO11_4515.
  FMN => Reduced FMN. Reduced FMN + NAD+ <=> FMN + NADH + H+ (R05705, EC 1.5.1.36, 1.5.1.41). Catalysed by flavin reductase (NADH): EKO11_3969; NAD(P)H-flavin reductase: EKO11_4515.
  Dimethylallyl phosphate + Reduced FMN => Prenylated FMNH2. Dimethylallyl phosphate + Reduced FMN <=> Prenylated FMNH2 + Orthophosphate (R11225, EC 2.5.1.129). Catalysed by flavin prenyltransferase: EKO11_1454, EKO11_1030.
  FMN => Reduced FMN. Reduced FMN + NADP+ <=> FMN + NADPH + H+ (R05706, EC 1.5.1.38). Catalysed by FMN reductase: EKO11_2893.
  Riboflavin => Reduced riboflavin. Reduced riboflavin + NAD+ <=> Riboflavin + NADH + H+ (R09750, EC 1.5.1.36, 1.5.1.41). Catalysed by flavin reductase (NADH): EKO11_3969; NAD(P)H-flavin reductase: EKO11_4515.
  FAD => FADH2. FADH2 + NAD+ <=> FAD + NADH + H+ (R09748, EC 1.5.1.36). Catalysed by flavin reductase (NADH): EKO11_3969.
  Dimethylallyl diphosphate => Dimethylallyl phosphate. Dimethylallyl diphosphate + H2O <=> Dimethylallyl phosphate + Orthophosphate (R12896, EC 3.6.1.-). Catalysed by ADP-ribose diphosphatase: EKO11_0684; phosphatase NudJ: EKO11_2700.
  Prenol => Dimethylallyl phosphate. Prenol + ATP <=> Dimethylallyl phosphate + ADP (R12897, EC 2.7.1.-). Catalysed by hydroxyethylthiazole kinase: EKO11_1650.
